Organism: Cystobacter ferrugineus. Proteins placed by automatic annotation (unreviewed entries).

Other members. Genes: BON30_39080 (A0A1L9AZY1)

Pathway: L-arabinan degradation (glycan metabolism) in Cystobacter ferrugineus.
